Pathway: Biotin metabolism - Methylacidiphilum kamchatkense
KEGG pathway mkc00780
Organism: Methylacidiphilum kamchatkense (Prokaryotes > Bacteria > Verrucomicrobiota > Methylacidiphilum)
Derived from the reference map by orthology, which does not show that the pathway is active here.
Class: Metabolism > Metabolism of cofactors and vitamins

Biotin (vitamin H or vitamin B7) is the essential cofactor of biotin-dependent carboxylases, such as pyruvate carboxylase and acetyl-CoA carboxylase. Mammals cannot synthesize biotin, while in bacteria, fungi, and plants it is synthesized from pimelate thioester through different pathways. In E. coli and many organisms, pimelate thioester is derived from malonyl-ACP. The pathway starts with the methylation to malonyl-ACP methyl ester, followed by the fatty acid chain elongation cycle to form pimeloyl-ACP methyl ester, which is then demethylated to form pimeloyl-ACP. Pimeloyl-ACP is converted to biotin through the final four steps in the biotin bicyclic ring assembly, which are conserved among biotin-producing organisms. In B. subtilis, biotin is derived from pimeloyl-ACP formed by oxidative cleavage of long-chain acyl-ACPs. Some bacteria synthesize biotin from pimeloyl-CoA derived from pimelate. Biotin is covalently attached to biotin-dependent carboxylase by biotin protein ligase, also known as holocarboxylase synthase in mammals, to form an active holocarboxylase. After degradation of the biotinylated carboxylase into biocytin, it is further degraded by biotinidase to release free biotin, which is recycled in holocarboxylase synthesis. Biotin is catabolized by beta-oxidation of the valeric acid side chain or oxidation of sulfur in the heterocyclic ring.

Biotin biosynthesis, pimeloyl-ACP/CoA => biotin (module M00123, complete in this genome)
Step 1: Pimeloyl-[acyl-carrier protein] => 8-Amino-7-oxononanoate. Pimeloyl-[acyl-carrier protein] + L-Alanine <=> 8-Amino-7-oxononanoate + Acyl-carrier protein + CO2 (R10124, EC 2.3.1.47). Catalysed by 8-amino-7-oxononanoate synthase: kam1_1470.
Step 2: New starting compound: Pimeloyl-CoA => 8-Amino-7-oxononanoate. Pimeloyl-CoA + L-Alanine <=> 8-Amino-7-oxononanoate + CoA + CO2 (R03210, EC 2.3.1.47). Catalysed by 8-amino-7-oxononanoate synthase: kam1_1470.
Step 3: 8-Amino-7-oxononanoate => 7,8-Diaminononanoate. S-Adenosyl-L-methionine + 8-Amino-7-oxononanoate <=> S-Adenosyl-4-methylthio-2-oxobutanoate + 7,8-Diaminononanoate (R03231, EC 2.6.1.62). Catalysed by adenosylmethionine---8-amino-7-oxononanoate aminotransferase: kam1_1469.
Step 4: 7,8-Diaminononanoate => Dethiobiotin. ATP + 7,8-Diaminononanoate + CO2 <=> ADP + Orthophosphate + Dethiobiotin (R03182, EC 6.3.3.3). Catalysed by dethiobiotin synthetase: kam1_1148.
Step 5: Dethiobiotin => Biotin. Dethiobiotin + Sulfur donor + 2 S-Adenosyl-L-methionine + 2 e- + 2 H+ <=> Biotin + 2 L-Methionine + 2 5'-Deoxyadenosine (R01078, EC 2.8.1.6). Catalysed by biotin synthase: kam1_1135.

Pimeloyl-ACP biosynthesis, BioC-BioH pathway, malonyl-ACP => pimeloyl-ACP (module M00572, partly present)
Step 1: Malonyl-[acyl-carrier protein] => Malonyl-[acp] methyl ester. Reaction R09543. No gene is listed for this step.
Step 2: Malonyl-[acp] methyl ester => 3-Ketoglutaryl-[acp] methyl ester. Malonyl-[acp] methyl ester + Malonyl-[acyl-carrier protein] <=> 3-Ketoglutaryl-[acp] methyl ester + CO2 + Acyl-carrier protein (R10115, EC 2.3.1.179). Catalysed by 3-oxoacyl-[acyl-carrier-protein] synthase II: kam1_587.
Step 3: 3-Ketoglutaryl-[acp] methyl ester => 3-Hydroxyglutaryl-[acp] methyl ester. 3-Ketoglutaryl-[acp] methyl ester + NADPH + H+ <=> 3-Hydroxyglutaryl-[acp] methyl ester + NADP+ (R10116, EC 1.1.1.100). Catalysed by 3-oxoacyl-[acyl-carrier protein] reductase: kam1_1532, kam1_589.
Step 4: 3-Hydroxyglutaryl-[acp] methyl ester => Enoylglutaryl-[acp] methyl ester. 3-Hydroxyglutaryl-[acp] methyl ester <=> Enoylglutaryl-[acp] methyl ester + H2O (R10117, EC 4.2.1.59). Catalysed by 3-hydroxyacyl-[acyl-carrier-protein] dehydratase: kam1_191.
Step 5: Enoylglutaryl-[acp] methyl ester => Glutaryl-[acp] methyl ester. Enoylglutaryl-[acp] methyl ester + NADPH + H+ <=> Glutaryl-[acp] methyl ester + NADP+ (R10118, EC 1.3.1.10). Catalysed by enoyl-[acyl-carrier protein] reductase I: kam1_717.
Step 6: Glutaryl-[acp] methyl ester => 3-Ketopimeloyl-[acp] methyl ester. Glutaryl-[acp] methyl ester + Malonyl-[acyl-carrier protein] <=> 3-Ketopimeloyl-[acp] methyl ester + CO2 + Acyl-carrier protein (R10119, EC 2.3.1.179). Catalysed by 3-oxoacyl-[acyl-carrier-protein] synthase II: kam1_587.
Step 7: 3-Ketopimeloyl-[acp] methyl ester => 3-Hydroxypimeloyl-[acp] methyl ester. 3-Ketopimeloyl-[acp] methyl ester + NADPH + H+ <=> 3-Hydroxypimeloyl-[acp] methyl ester + NADP+ (R10120, EC 1.1.1.100). Catalysed by 3-oxoacyl-[acyl-carrier protein] reductase: kam1_1532, kam1_589.
Step 8: 3-Hydroxypimeloyl-[acp] methyl ester => Enoylpimeloyl-[acp] methyl ester. 3-Hydroxypimeloyl-[acp] methyl ester <=> Enoylpimeloyl-[acp] methyl ester + H2O (R10121, EC 4.2.1.59). Catalysed by 3-hydroxyacyl-[acyl-carrier-protein] dehydratase: kam1_191.
Step 9: Enoylpimeloyl-[acp] methyl ester => Pimeloyl-[acyl-carrier protein] methyl ester. Enoylpimeloyl-[acp] methyl ester + NADPH + H+ <=> Pimeloyl-[acyl-carrier protein] methyl ester + NADP+ (R10122, EC 1.3.1.10). Catalysed by enoyl-[acyl-carrier protein] reductase I: kam1_717.
Step 10: Pimeloyl-[acyl-carrier protein] methyl ester => Pimeloyl-[acyl-carrier protein]. Reaction R09725. No gene is listed for this step.

Further reactions
- 8-Amino-7-(carboxyamino)nonanoate => Dethiobiotin. 8-Amino-7-(carboxyamino)nonanoate + ATP <=> Dethiobiotin + ADP + Orthophosphate (R12934, EC 6.3.3.3). Catalysed by dethiobiotin synthetase: kam1_1148.
- Biotin => Biotinyl-5'-AMP. ATP + Biotin <=> Diphosphate + Biotinyl-5'-AMP (R01074, EC 6.3.4.15). Catalysed by BirA family transcriptional regulator, biotin operon repressor / biotin---[acetyl-CoA-carboxylase] ligase: kam1_720.
- Biotinyl-5'-AMP => Holo-[carboxylase]. Biotinyl-5'-AMP + Apo-[carboxylase] <=> AMP + Holo-[carboxylase] (R05145, EC 6.3.4.15). Catalysed by BirA family transcriptional regulator, biotin operon repressor / biotin---[acetyl-CoA-carboxylase] ligase: kam1_720.

Compounds on the reference map, across all species
L-Lysine; Urea; Biotin; 7,8-Diaminononanoate; Pimeloyl-CoA; 8-Amino-7-oxononanoate; Malonyl-[acyl-carrier protein]; Biotinyl-CoA; Dethiobiotin; Pimelate; Biocytin; Biotinyl-5'-AMP; Holo-[carboxylase]; Malonyl-[acp] methyl ester; Pimeloyl-[acyl-carrier protein]; Pimeloyl-[acyl-carrier protein] methyl ester; 3-Ketoglutaryl-[acp] methyl ester; 3-Hydroxyglutaryl-[acp] methyl ester; Enoylglutaryl-[acp] methyl ester; Glutaryl-[acp] methyl ester; 3-Ketopimeloyl-[acp] methyl ester; 3-Hydroxypimeloyl-[acp] methyl ester; Enoylpimeloyl-[acp] methyl ester; Bisnorbiotin; Tetranorbiotin; Biotin sulfoxide; Biotin sulfone; Long-chain acyl-[acyl-carrier protein]; 8-Amino-7-(carboxyamino)nonanoate

Modules complete in this genome
- Biotin biosynthesis, pimeloyl-ACP/CoA => biotin (M00123)

Related pathways
- Fatty acid biosynthesis; Lysine degradation
